Sulfur relay system - Candidatus Methylospira mobilis
KEGG pathway mmob04122
Organism: Candidatus Methylospira mobilis (Prokaryotes > Bacteria > other Gammaproteobacteria > Methylospira)
Projected from a reference pathway through KEGG orthologs, so not all of it need apply to this organism.
Class: Genetic Information Processing > Folding, sorting and degradation

Ubiquitin and ubiquitin-like proteins (Ubls) are signalling messengers that control many cellular functions, such as cell proliferation, apoptosis, and DNA repair. It is suggested that Ub-protein modification evolved from prokaryotic sulfurtransfer systems. Molybdenum cofactor (Moco) and thiamin are sulfur-containing cofactors whose biosynthesis includes a key sulfur transfer step that uses unique sulfur carrier proteins, MoaD and ThiS. Ubiquitin, MoaD, and ThiS are all structurally related proteins whose C-termini are activated through adenylation by homologous E1-like enzymes. s2T biosynthesis may share similar chemistry with Moco and thiamin synthesis. In Saccharomyces cerevisiae, Urm1 and Uba4 function as part of a ubl protein conjugation system, though they have sequence homology to bacterial sulfur-transfer enzymes and the ability to function in sulfur transfer.

Interactions and regulation (reference wiring, genes placed by orthology)
* Key: -> activation, -| inhibition, => induced expression, =| repressed expression, --- binding, -+- dissociation, ..> indirect effect, -/- lost interaction, ... state change.
* nifS/F6R98_18240 [iscS] -> sseA
* nifS/F6R98_18240 [iscS] -> F6R98_02600 [tusA]
* F6R98_02600 [tusA] -> tusD
* tusD -> F6R98_12290 [tusC]; tusE
* tusE -> mnmA (binding/association)
* moaD --- moeB
* moaD -> F6R98_18345 [MOCS2B]
* nifS/F6R98_18240 [iscS] -> moeB

Genes
* nifS (F6R98_03695): cysteine desulfurase NifS [K04487; EC 2.8.1.7]
* F6R98_18240: cysteine desulfurase [K04487; EC 2.8.1.7]
* sseA (F6R98_17105): 3-mercaptopyruvate sulfurtransferase [K01011; EC 2.8.1.1, 2.8.1.2]
* F6R98_02600: sulfurtransferase TusA family protein [K04085; EC 2.8.1.-]
* F6R98_12290: hypothetical protein [K07236]
* tusD (F6R98_12295): sulfurtransferase complex subunit TusD [K07235; EC 2.8.1.-]
* tusE (F6R98_12280): TusE/DsrC/DsvC family sulfur relay protein [K11179; EC 2.8.1.-]
* mnmA (F6R98_20195): tRNA 2-thiouridine(34) synthase MnmA [K00566; EC 2.8.1.13]
* F6R98_18345: molybdenum cofactor biosynthesis protein MoaE [K03635; EC 2.8.1.12]
* moaA (F6R98_01675): GTP 3',8-cyclase MoaA [K03639; EC 4.1.99.22]
* moaD (F6R98_18340): molybdopterin converting factor subunit 1 [K03636]
* moeB (F6R98_16505): molybdopterin-synthase adenylyltransferase MoeB [K21029; EC 2.7.7.80]
* moaC (F6R98_21095): cyclic pyranopterin monophosphate synthase MoaC [K03637; EC 4.6.1.17]
* moaB (F6R98_03340): molybdenum cofactor biosynthesis protein B [K03638; EC 2.7.7.75]
* F6R98_18435: M67 family metallopeptidase [K21140; EC 3.13.1.6]
